MapMan bin: Protein translocation > chloroplast > inner envelope TIC translocation system > redox regulon complex > component Tic32
Species: Triticum aestivum
Database: MapMan bin assignment (PLAZA 5.0)
Identifier: 23.1.3.5.1
Parent bin: Protein translocation > chloroplast > inner envelope TIC translocation system > redox regulon complex

Genes assigned to this bin (5):
LOC123090476, LOC123087429, LOC123095568, LOC123095563, LOC123090483
